Pathway: Terpenoid backbone biosynthesis - Tauraco erythrolophus (red-crested turaco)
KEGG pathway teo00900
Organism: Tauraco erythrolophus (red-crested turaco) (Eukaryotes > Animals > Birds > other Neoaves)
Derived from the reference map by orthology, which does not show that the pathway is active here.
Class: Metabolism > Metabolism of terpenoids and polyketides

Terpenoids, also known as isoprenoids, are a large class of natural products consisting of isoprene (C5) units. There are two biosynthetic pathways, the mevalonate pathway and the non-mevalonate pathway or the MEP/DOXP pathway, for the terpenoid building blocks: isopentenyl diphosphate (IPP) and dimethylallyl diphosphate (DMAPP). The action of prenyltransferases then generates higher-order building blocks: geranyl diphosphate (GPP), farsenyl diphosphate (FPP), and geranylgeranyl diphosphate (GGPP), which are the precursors of monoterpenoids (C10), sesquiterpenoids (C15), and diterpenoids (C20), respectively. Condensation of these building blocks gives rise to the precursors of sterols (C30) and carotenoids (C40). The MEP/DOXP pathway is absent in higher animals and fungi, but in green plants the MEP/DOXP and mevalonate pathways co-exist in separate cellular compartments. The MEP/DOXP pathway, operating in the plastids, is responsible for the formation of essential oil monoterpenes and linalyl acetate, some sesquiterpenes, diterpenes, and carotenoids and phytol. The mevalonate pathway, operating in the cytosol, gives rise to triterpenes, sterols, and most sesquiterpenes.

[C5 isoprenoid biosynthesis, mevalonate pathway (module M00095, partly present)]
1) Acetyl-CoA <=> Acetoacetyl-CoA. 2 Acetyl-CoA <=> CoA + Acetoacetyl-CoA (R00238, EC 2.3.1.9). Catalysed by acetyl-CoA C-acetyltransferase: ACAT2 (104374935), ACAT1 (104383210).
2) Acetoacetyl-CoA + Acetyl-CoA => (S)-3-Hydroxy-3-methylglutaryl-CoA. (S)-3-Hydroxy-3-methylglutaryl-CoA + CoA <=> Acetyl-CoA + H2O + Acetoacetyl-CoA (R01978, EC 2.3.3.10). Catalysed by hydroxymethylglutaryl-CoA synthase: HMGCS2 (104378216), HMGCS1 (104378474).
3) (S)-3-Hydroxy-3-methylglutaryl-CoA => (R)-Mevalonate. (R)-Mevalonate + CoA + 2 NADP+ <=> (S)-3-Hydroxy-3-methylglutaryl-CoA + 2 NADPH + 2 H+ (R02082, EC 1.1.1.34). Catalysed by hydroxymethylglutaryl-CoA reductase (NADPH): HMGCR (104379220).
4) (R)-Mevalonate => (R)-5-Phosphomevalonate. ATP + (R)-Mevalonate <=> ADP + (R)-5-Phosphomevalonate (R02245, EC 2.7.1.36). Catalysed by mevalonate kinase: MVK (104382679).
5) (R)-5-Phosphomevalonate => (R)-5-Diphosphomevalonate. Reaction R03245. No gene is listed for this step.
6) (R)-5-Diphosphomevalonate => Isopentenyl diphosphate. Reaction R01121. No gene is listed for this step.
7) Isopentenyl diphosphate <=> Dimethylallyl diphosphate (R01123, EC 5.3.3.2). Catalysed by isopentenyl-diphosphate Delta-isomerase: IDI1 (104372472).

[C10-C20 isoprenoid biosynthesis, bacteria (module M00364, partly present)]
1) Dimethylallyl diphosphate + Isopentenyl diphosphate => Geranyl diphosphate. Dimethylallyl diphosphate + Isopentenyl diphosphate <=> Diphosphate + Geranyl diphosphate (R01658, EC 2.5.1.1). Catalysed by geranylgeranyl diphosphate synthase, type III: GGPS1 (104371221).
2) Geranyl diphosphate + Isopentenyl diphosphate => trans,trans-Farnesyl diphosphate. Geranyl diphosphate + Isopentenyl diphosphate <=> Diphosphate + trans,trans-Farnesyl diphosphate (R02003, EC 2.5.1.10). Catalysed by geranylgeranyl diphosphate synthase, type III: GGPS1.
3) trans,trans-Farnesyl diphosphate + Isopentenyl diphosphate => Geranylgeranyl diphosphate. trans,trans-Farnesyl diphosphate + Isopentenyl diphosphate <=> Diphosphate + Geranylgeranyl diphosphate (R02061, EC 2.5.1.29). Catalysed by geranylgeranyl diphosphate synthase, type III: GGPS1.

[Further reactions]
* trans,trans-Farnesyl diphosphate => ditrans,polycis-Polyprenyl diphosphate. trans,trans-Farnesyl diphosphate + n Isopentenyl diphosphate <=> ditrans,polycis-Polyprenyl diphosphate + n Diphosphate (R05556, EC 2.5.1.87). Catalysed by ditrans,polycis-polyprenyl diphosphate synthase: DHDDS (104375508).
* trans,trans-Farnesyl diphosphate => all-trans-Decaprenyl diphosphate. trans,trans-Farnesyl diphosphate + 7 Isopentenyl diphosphate <=> all-trans-Decaprenyl diphosphate + 7 Diphosphate (R09249, EC 2.5.1.91). Catalysed by decaprenyl-diphosphate synthase subunit 1: PDSS1 (104371971).
* trans,trans-Farnesyl diphosphate => S-Farnesyl protein. trans,trans-Farnesyl diphosphate + Protein-cysteine <=> S-Farnesyl protein + Diphosphate (R09844, EC 2.5.1.58). Catalysed by protein farnesyltransferase subunit beta: FNTB (104373495); protein farnesyltransferase/geranylgeranyltransferase type-1 subunit alpha: FNTA (104372394).
* S-Farnesyl protein => Protein C-terminal S-farnesyl-L-cysteine. S-Farnesyl protein + H2O <=> Protein C-terminal S-farnesyl-L-cysteine + Peptide (R09845, EC 3.4.24.84). Catalysed by STE24 endopeptidase: ZMPSTE24 (104384646).
* Farnesylcysteine => 2-trans,6-trans-Farnesal. Farnesylcysteine + Oxygen + H2O <=> 2-trans,6-trans-Farnesal + L-Cysteine + Hydrogen peroxide (R09562, EC 1.8.3.5, 1.8.3.6). Catalysed by prenylcysteine oxidase / farnesylcysteine lyase: PCYOX1 (104380514).

[Compounds on the reference map, across all species]
Pyruvate; Acetyl-CoA; D-Glyceraldehyde 3-phosphate; Isopentenyl diphosphate; Dimethylallyl diphosphate; Acetoacetyl-CoA; Geranyl diphosphate; Geranylgeranyl diphosphate; (S)-3-Hydroxy-3-methylglutaryl-CoA; (R)-Mevalonate; trans,trans-Farnesyl diphosphate; (R)-5-Phosphomevalonate; (2E,6E)-Farnesol; (R)-5-Diphosphomevalonate; all-trans-Hexaprenyl diphosphate; cis-1,4-Polyisoprene; 2-trans,6-trans-Farnesal; all-trans-Nonaprenyl diphosphate; all-trans-Octaprenyl diphosphate; all-trans-Heptaprenyl diphosphate; Protein C-terminal S-farnesyl-L-cysteine; di-trans,poly-cis-Undecaprenyl diphosphate; Protein C-terminal S-farnesyl-L-cysteine methyl ester; Phytyl diphosphate; ditrans,polycis-Polyprenyl diphosphate; Polyprenol; 2-C-Methyl-D-erythritol 4-phosphate; 4-(Cytidine 5'-diphospho)-2-C-methyl-D-erythritol; 2-Phospho-4-(cytidine 5'-diphospho)-2-C-methyl-D-erythritol; 1-Deoxy-D-xylulose 5-phosphate; 2-C-Methyl-D-erythritol 2,4-cyclodiphosphate; 1-Hydroxy-2-methyl-2-butenyl 4-diphosphate; Isoprene; 2-cis,6-trans-Farnesyl diphosphate; all-trans-Decaprenyl diphosphate; trans,octacis-Decaprenyl diphosphate; Farnesylcysteine; 2-cis,6-cis-Farnesyl diphosphate; tritrans,heptacis-Undecaprenyl diphosphate; trans,polycis-Polyprenyl diphosphate; S-Farnesyl protein; trans,trans-Farnesyl phosphate; Isopentenyl phosphate; (R)-Mevalonate 3-phosphate; (R)-Mevalonate 3,5-bisphosphate; trans-Anhydromevalonate 5-phosphate

[Related pathways]
* Glycolysis / Gluconeogenesis; Steroid biosynthesis; Ubiquinone and other terpenoid-quinone biosynthesis; Cysteine and methionine metabolism; N-Glycan biosynthesis
